Pathway: Pentose phosphate pathway - Bradymonas sediminis
KEGG pathway bsed00030
Organism: Bradymonas sediminis (Prokaryotes > Bacteria > Deltaproteobacteria > Bradymonas)
Derived from the reference map by orthology, which does not show that the pathway is active here.
Only part of this genome's gene assignments is listed here.
Class: Metabolism > Carbohydrate metabolism

## Pentose phosphate pathway (Pentose phosphate cycle) (module M00004, complete in this genome)
Step 1: beta-D-Glucose 6-phosphate => D-Glucono-1,5-lactone 6-phosphate. beta-D-Glucose 6-phosphate + NADP+ <=> D-Glucono-1,5-lactone 6-phosphate + NADPH + H+ (R02736, EC 1.1.1.363, 1.1.1.49). Catalysed by glucose-6-phosphate 1-dehydrogenase: zwf (DN745_05315). Alternatively: beta-D-Glucose 6-phosphate + NAD+ <=> D-Glucono-1,5-lactone 6-phosphate + NADH + H+ (R10907, EC 1.1.1.363). Catalysed by glucose-6-phosphate 1-dehydrogenase: zwf.
Step 2: D-Glucono-1,5-lactone 6-phosphate => 6-Phospho-D-gluconate. D-Glucono-1,5-lactone 6-phosphate + H2O <=> 6-Phospho-D-gluconate (R02035, EC 3.1.1.31). Catalysed by 6-phosphogluconolactonase: pgl (DN745_05320).
Step 3: 6-Phospho-D-gluconate => D-Ribulose 5-phosphate. 6-Phospho-D-gluconate + NADP+ <=> D-Ribulose 5-phosphate + CO2 + NADPH + H+ (R01528, EC 1.1.1.44). Catalysed by 6-phosphogluconate dehydrogenase: DN745_05310. Alternatively: 6-Phospho-D-gluconate + NAD+ <=> D-Ribulose 5-phosphate + CO2 + NADH + H+ (R10221, EC 1.1.1.343). Catalysed by 6-phosphogluconate dehydrogenase: DN745_05310.
Step 4: D-Ribulose 5-phosphate <=> D-Xylulose 5-phosphate (R01529, EC 5.1.3.1). Catalysed by ribulose-phosphate 3-epimerase: rpe (DN745_07960).
Step 5: From the product of step 3: D-Ribulose 5-phosphate <=> D-Ribose 5-phosphate. D-Ribose 5-phosphate <=> D-Ribulose 5-phosphate (R01056, EC 5.3.1.6). Catalysed by ribose 5-phosphate isomerase B: DN745_05305, rpiB (DN745_07000).
Step 6: D-Ribose 5-phosphate + D-Xylulose 5-phosphate <=> Sedoheptulose 7-phosphate + D-Glyceraldehyde 3-phosphate. Sedoheptulose 7-phosphate + D-Glyceraldehyde 3-phosphate <=> D-Ribose 5-phosphate + D-Xylulose 5-phosphate (R01641, EC 2.2.1.1). Catalysed by transketolase: tkt (DN745_01755).
Step 7: Sedoheptulose 7-phosphate + D-Glyceraldehyde 3-phosphate <=> D-Erythrose 4-phosphate + D-Fructose 6-phosphate (R08575, EC 2.2.1.2). Catalysed by transaldolase: fsa (DN745_06780).
Step 8: D-Erythrose 4-phosphate + D-Xylulose 5-phosphate <=> D-Fructose 6-phosphate + D-Glyceraldehyde 3-phosphate. D-Fructose 6-phosphate + D-Glyceraldehyde 3-phosphate <=> D-Erythrose 4-phosphate + D-Xylulose 5-phosphate (R01067, EC 2.2.1.1). Catalysed by transketolase: tkt.
Step 9: D-Fructose 6-phosphate <=> alpha-D-Glucose 6-phosphate. alpha-D-Glucose 6-phosphate <=> D-Fructose 6-phosphate (R13199, EC 5.3.1.9). Catalysed by glucose-6-phosphate isomerase: DN745_08305.
Step 10: alpha-D-Glucose 6-phosphate <=> beta-D-Glucose 6-phosphate (R02739, EC 5.3.1.9). Catalysed by glucose-6-phosphate isomerase: DN745_08305.

## Further reactions
* D-Fructose 6-phosphate => D-Fructose 1,6-bisphosphate. ATP + D-Fructose 6-phosphate <=> ADP + D-Fructose 1,6-bisphosphate (R00756, EC 2.7.1.11). Catalysed by ATP-dependent phosphofructokinase / diphosphate-dependent phosphofructokinase: DN745_01600, DN745_14400.
* D-Fructose 1,6-bisphosphate <=> D-Glyceraldehyde 3-phosphate. D-Fructose 1,6-bisphosphate <=> Glycerone phosphate + D-Glyceraldehyde 3-phosphate (R01068, EC 4.1.2.13). Catalysed by fructose-bisphosphate aldolase, class I: DN745_09740.
* D-Ribose 5-phosphate <=> 5-Phospho-alpha-D-ribose 1-diphosphate. ATP + D-Ribose 5-phosphate <=> AMP + 5-Phospho-alpha-D-ribose 1-diphosphate (R01049, EC 2.7.6.1). Catalysed by ribose-phosphate pyrophosphokinase: DN745_07200.
* D-Fructose 6-phosphate <=> D-Fructose 1,6-bisphosphate. Diphosphate + D-Fructose 6-phosphate <=> Orthophosphate + D-Fructose 1,6-bisphosphate (R00764, EC 2.7.1.90). Catalysed by ATP-dependent phosphofructokinase / diphosphate-dependent phosphofructokinase: DN745_01600, DN745_14400.
* alpha-D-Glucose 6-phosphate <=> beta-D-Fructose 6-phosphate (R02740, EC 5.3.1.9). Catalysed by glucose-6-phosphate isomerase: DN745_08305.
* alpha-D-Ribose 1-phosphate <=> D-Ribose 5-phosphate (R01057, EC 5.4.2.2, 5.4.2.7). Catalysed by phosphopentomutase: DN745_10695; phosphomannomutase / phosphoglucomutase: DN745_06350.
* 2-Deoxy-D-ribose 1-phosphate <=> 2-Deoxy-D-ribose 5-phosphate (R02749, EC 5.4.2.7). Catalysed by phosphopentomutase: DN745_10695.
* 2-Deoxy-D-ribose 5-phosphate <=> D-Glyceraldehyde 3-phosphate. 2-Deoxy-D-ribose 5-phosphate <=> D-Glyceraldehyde 3-phosphate + Acetaldehyde (R01066, EC 4.1.2.4). Catalysed by deoxyribose-phosphate aldolase: deoC (DN745_18925).

## Modules complete in this genome
* Pentose phosphate pathway (Pentose phosphate cycle) (M00004)
* PRPP biosynthesis, ribose-5P => PRPP (M00005)
* Pentose phosphate pathway, oxidative phase, glucose-6P => ribulose-5P (M00006)
* Pentose phosphate pathway, non-oxidative phase, fructose-6P => ribose-5P (M00007)
